1-deoxy-D-xylulose 5-phosphate biosynthesis in Pantoea vagans

Class: Metabolic intermediate biosynthesis. Proteins placed by automatic annotation (unreviewed entries).

Sub-pathway: 1-deoxy-D-xylulose 5-phosphate from D-glyceraldehyde 3-phosphate and pyruvate
Step 1 of 1: 1-deoxy-D-xylulose-5-phosphate synthase (EC 2.2.1.7). Genes: dxs (LK04_14055, A0A0U3JX85)
  D-glyceraldehyde 3-phosphate + pyruvate + H(+) = 1-deoxy-D-xylulose 5-phosphate + CO2 [RHEA:12605]
